Organism: Aegilops tauschii
Source: MapMan bin assignment (PLAZA 5.0)

Genes assigned to this bin (2):
- AET3Gv20803000
- AET1Gv20682900

MapMan bin: Protein biosynthesis > organelle machinery > mitochondrial ribosome > large ribosomal subunit proteome > component mtRPL17
Identifier: 17.7.1.1.16
Parent bin: Protein biosynthesis > organelle machinery > mitochondrial ribosome > large ribosomal subunit proteome
